Clusters of the STRING functional association network
Organism: Strongylocentrotus purpuratus

Mixed, incl. Serpentine type 7TM GPCR chemoreceptor Srv, and Apoptotic cell clearance: W4XJC8_STRPU, W4YC82_STRPU, W4YCM5_STRPU, W4Z587_STRPU, W4ZCI5_STRPU
Melatonin receptor activity, and Fz domain: W4XPW9_STRPU, W4XUU4_STRPU, W4Y6A0_STRPU, W4YMD5_STRPU, W4Z406_STRPU
Mostly uncharacterized, incl. Olfactory receptor, and Neuropeptide Y receptor activity: W4X9P1_STRPU, W4X9P2_STRPU, W4XLS5_STRPU, W4XMD8_STRPU, W4XME7_STRPU, W4XS56_STRPU, W4Y542_STRPU, W4YPC8_STRPU, W4YPY9_STRPU, W4YYL0_STRPU, W4YZ57_STRPU, W4Z677_STRPU, W4Z8T9_STRPU
N-glycan fucosylation, and 7 transmembrane receptor (rhodopsin family): W4XME7_STRPU, W4XS56_STRPU, W4YZ57_STRPU, W4Z677_STRPU, W4Z8T9_STRPU
Neuropeptide Y receptor activity, and Neuroactive ligand-receptor interaction: W4X9P1_STRPU, W4X9P2_STRPU, W4Y542_STRPU, W4YPY9_STRPU, W4YYL0_STRPU
Nuclear receptor activity, and Protein-hormone receptor activity: W4XBH1_STRPU, W4XJB6_STRPU, W4YA21_STRPU, W4YJE1_STRPU, W4Z8L2_STRPU
Mixed, incl. Family of unknown function (DUF716) , and Pre-NOTCH Expression and Processing: W4XKQ1_STRPU, W4XLY1_STRPU, W4XZC3_STRPU, W4YX93_STRPU, W4Z9S7_STRPU
Mostly uncharacterized, incl. Endoplasmic reticulum tubular network membrane, and Heparan sulfate sulfotransferase activity: W4XA75_STRPU, W4XC02_STRPU, W4XCB5_STRPU, W4XIN4_STRPU, W4XJ75_STRPU, W4XME1_STRPU, W4XME2_STRPU, W4XME6_STRPU, W4XME9_STRPU, W4XMF0_STRPU, W4XMX1_STRPU, W4XTZ3_STRPU, W4XUN3_STRPU, W4XUN4_STRPU, W4XVR9_STRPU, W4XWV6_STRPU, W4XXP3_STRPU, W4XXU7_STRPU, W4XYY5_STRPU, W4XZ42_STRPU, W4XZB9_STRPU, W4XZU2_STRPU, W4Y2G0_STRPU, W4Y4E5_STRPU, W4Y5S5_STRPU, W4Y9G6_STRPU, W4Y9M1_STRPU, W4YAF0_STRPU, W4YBZ4_STRPU, W4YCG9_STRPU, W4YP09_STRPU, W4YRC4_STRPU, W4YTH8_STRPU, W4YU00_STRPU, W4YX13_STRPU, W4YYZ1_STRPU, W4YZ97_STRPU, W4Z0E4_STRPU, W4Z1K7_STRPU, W4Z1X3_STRPU, W4Z2K5_STRPU, W4Z3S2_STRPU, W4Z3S3_STRPU, W4ZBY0_STRPU, W4ZCI4_STRPU, W4ZDD6_STRPU, W4ZEG9_STRPU, W4ZHP2_STRPU, W4ZJZ8_STRPU, W4ZKG9_STRPU
Mostly uncharacterized, incl. Endoplasmic reticulum tubular network membrane, and Chromophore: W4XCB5_STRPU, W4XJ75_STRPU, W4XME2_STRPU, W4XME6_STRPU, W4XME9_STRPU, W4XMF0_STRPU, W4XMX1_STRPU, W4XTZ3_STRPU, W4XVR9_STRPU, W4XWV6_STRPU, W4XXP3_STRPU, W4XXU7_STRPU, W4XYY5_STRPU, W4XZB9_STRPU, W4XZU2_STRPU, W4Y2G0_STRPU, W4Y5S5_STRPU, W4Y9G6_STRPU, W4Y9M1_STRPU, W4YAF0_STRPU, W4YBZ4_STRPU, W4YP09_STRPU, W4YRC4_STRPU, W4YTH8_STRPU, W4YX13_STRPU, W4Z0E4_STRPU, W4Z1K7_STRPU, W4Z1X3_STRPU, W4Z2K5_STRPU, W4Z3S2_STRPU, W4Z3S3_STRPU, W4ZDD6_STRPU, W4ZEG9_STRPU, W4ZKG9_STRPU
Mostly uncharacterized, incl. Chromophore, and Neuropeptide binding: W4XJ75_STRPU, W4XME2_STRPU, W4XME6_STRPU, W4XME9_STRPU, W4XMF0_STRPU, W4XMX1_STRPU, W4XVR9_STRPU, W4XWV6_STRPU, W4XYY5_STRPU, W4XZU2_STRPU, W4Y2G0_STRPU, W4Y9G6_STRPU, W4Y9M1_STRPU, W4YRC4_STRPU, W4YTH8_STRPU, W4Z2K5_STRPU, W4Z3S2_STRPU, W4Z3S3_STRPU, W4ZDD6_STRPU
Mostly uncharacterized, incl. Chromophore, and Neuropeptide binding: W4XJ75_STRPU, W4XME2_STRPU, W4XME6_STRPU, W4XVR9_STRPU, W4XWV6_STRPU, W4XYY5_STRPU, W4Y9M1_STRPU, W4YRC4_STRPU, W4YTH8_STRPU, W4Z2K5_STRPU, W4Z3S2_STRPU
Mixed, incl. Chromophore, and Neuropeptide binding: W4XME2_STRPU, W4XWV6_STRPU, W4XYY5_STRPU, W4YTH8_STRPU, W4Z2K5_STRPU, W4Z3S2_STRPU
7 transmembrane receptor (rhodopsin family): W4XME9_STRPU, W4XMX1_STRPU, W4Y2G0_STRPU, W4Y9G6_STRPU, W4Z3S3_STRPU, W4ZDD6_STRPU
Phosphorylation of the APC/C, and alanine-tRNA ligase activity: W4XE75_STRPU, W4XFM9_STRPU, W4XLG0_STRPU, W4XPC0_STRPU, W4XQ06_STRPU, W4XUP9_STRPU, W4XX56_STRPU, W4XYT5_STRPU, W4Y0G2_STRPU, W4Y1Q8_STRPU, W4Y7L2_STRPU, W4Y862_STRPU, W4YA15_STRPU, W4YAC9_STRPU, W4YER0_STRPU, W4YG12_STRPU, W4YKK4_STRPU, W4YRS9_STRPU, W4YTU9_STRPU, W4YUN6_STRPU, W4YYM8_STRPU, W4YZ00_STRPU, W4YZB5_STRPU, W4Z065_STRPU, W4Z0R0_STRPU, W4Z265_STRPU, W4Z2H9_STRPU, W4Z3C7_STRPU, W4Z466_STRPU, W4Z7N4_STRPU, W4ZC59_STRPU, W4ZD21_STRPU, W4ZE65_STRPU, W4ZEW8_STRPU
Mixed, incl. Endoplasmic reticulum tubular network membrane, and Band 3 cytoplasmic domain: W4XCB5_STRPU, W4XTZ3_STRPU, W4XXP3_STRPU, W4XXU7_STRPU, W4XZB9_STRPU, W4Y5S5_STRPU, W4YAF0_STRPU, W4YBZ4_STRPU, W4YP09_STRPU, W4YX13_STRPU, W4Z0E4_STRPU, W4Z1K7_STRPU, W4Z1X3_STRPU, W4ZEG9_STRPU, W4ZKG9_STRPU
Endoplasmic reticulum tubular network membrane, and Serpentine type 7TM GPCR chemoreceptor Srsx: W4XCB5_STRPU, W4XTZ3_STRPU, W4XXP3_STRPU, W4XXU7_STRPU, W4XZB9_STRPU, W4YBZ4_STRPU, W4Z1K7_STRPU
Mixed, incl. Band 3 cytoplasmic domain: W4Y5S5_STRPU, W4YAF0_STRPU, W4YP09_STRPU, W4YX13_STRPU, W4Z0E4_STRPU
Mixed, incl. Heparan sulfate sulfotransferase activity, and Semaphorin receptor complex: W4XA75_STRPU, W4XC02_STRPU, W4XIN4_STRPU, W4XME1_STRPU, W4XUN3_STRPU, W4XUN4_STRPU, W4XZ42_STRPU, W4Y4E5_STRPU, W4YCG9_STRPU, W4YU00_STRPU, W4YYZ1_STRPU, W4YZ97_STRPU, W4ZBY0_STRPU, W4ZCI4_STRPU, W4ZHP2_STRPU, W4ZJZ8_STRPU
Mixed, incl. Adrenergic receptor activity, and Alpha-2-Macroglobulin: W4XME1_STRPU, W4YU00_STRPU, W4YZ97_STRPU, W4ZCI4_STRPU, W4ZHP2_STRPU
Phosphorylation of the APC/C: W4XFM9_STRPU, W4XLG0_STRPU, W4XPC0_STRPU, W4XQ06_STRPU, W4XUP9_STRPU, W4XX56_STRPU, W4Y0G2_STRPU, W4Y1Q8_STRPU, W4Y862_STRPU, W4YA15_STRPU, W4YAC9_STRPU, W4YER0_STRPU, W4YKK4_STRPU, W4YRS9_STRPU, W4YTU9_STRPU, W4YUN6_STRPU, W4YZ00_STRPU, W4YZB5_STRPU, W4Z065_STRPU, W4Z0R0_STRPU, W4Z265_STRPU, W4Z2H9_STRPU, W4Z3C7_STRPU, W4Z466_STRPU, W4Z7N4_STRPU, W4ZC59_STRPU, W4ZE65_STRPU, W4ZEW8_STRPU
Mixed, incl. Semaphorin receptor complex, and Larval development: W4XA75_STRPU, W4XC02_STRPU, W4XIN4_STRPU, W4XZ42_STRPU, W4Y4E5_STRPU, W4YCG9_STRPU, W4ZJZ8_STRPU
Mixed, incl. Neurotransmitter receptor complex, and Trafficking of AMPA receptors: W4XHB9_STRPU, W4XHL4_STRPU, W4XLX8_STRPU, W4XPH2_STRPU, W4XTL5_STRPU, W4XUD2_STRPU, W4XUQ2_STRPU, W4XVY2_STRPU, W4XZU9_STRPU, W4Y525_STRPU, W4YDD5_STRPU, W4YF75_STRPU, W4YFW3_STRPU, W4YI91_STRPU, W4YVR6_STRPU, W4YZ18_STRPU, W4Z1G8_STRPU, W4Z302_STRPU, W4Z303_STRPU, W4Z8E7_STRPU, W4ZA01_STRPU, W4ZF15_STRPU, W4ZI85_STRPU, W4ZIF7_STRPU, W4ZIG6_STRPU, W4ZKG1_STRPU, W4ZKR2_STRPU, W4ZKR3_STRPU
Mixed, incl. Activation of AMPA receptors, and Trafficking of AMPA receptors: W4XHB9_STRPU, W4XHL4_STRPU, W4XLX8_STRPU, W4XPH2_STRPU, W4XTL5_STRPU, W4XVY2_STRPU, W4XZU9_STRPU, W4Y525_STRPU, W4YDD5_STRPU, W4YF75_STRPU, W4YFW3_STRPU, W4YI91_STRPU, W4YVR6_STRPU, W4YZ18_STRPU, W4Z1G8_STRPU, W4Z302_STRPU, W4Z303_STRPU, W4ZA01_STRPU, W4ZI85_STRPU, W4ZIG6_STRPU, W4ZKG1_STRPU, W4ZKR2_STRPU, W4ZKR3_STRPU
Mixed, incl. Activation of AMPA receptors, and Trafficking of AMPA receptors: W4XHB9_STRPU, W4XHL4_STRPU, W4XLX8_STRPU, W4XPH2_STRPU, W4XTL5_STRPU, W4XZU9_STRPU, W4Y525_STRPU, W4YDD5_STRPU, W4YF75_STRPU, W4YFW3_STRPU, W4YI91_STRPU, W4YVR6_STRPU, W4YZ18_STRPU, W4Z1G8_STRPU, W4ZA01_STRPU, W4ZI85_STRPU, W4ZKR2_STRPU, W4ZKR3_STRPU
Phosphorylation of the APC/C: W4XFM9_STRPU, W4XLG0_STRPU, W4XQ06_STRPU, W4XUP9_STRPU, W4XX56_STRPU, W4Y0G2_STRPU, W4Y1Q8_STRPU, W4Y862_STRPU, W4YAC9_STRPU, W4YKK4_STRPU, W4YRS9_STRPU, W4YTU9_STRPU, W4YUN6_STRPU, W4YZ00_STRPU, W4YZB5_STRPU, W4Z065_STRPU, W4Z0R0_STRPU, W4Z265_STRPU, W4Z2H9_STRPU, W4Z466_STRPU, W4ZC59_STRPU, W4ZE65_STRPU, W4ZEW8_STRPU
Activation of AMPA receptors, and Long-term synaptic depression: W4XHB9_STRPU, W4XHL4_STRPU, W4XLX8_STRPU, W4XTL5_STRPU, W4XZU9_STRPU, W4YDD5_STRPU, W4YVR6_STRPU, W4Z1G8_STRPU, W4ZI85_STRPU, W4ZKR2_STRPU, W4ZKR3_STRPU
Activation of AMPA receptors, and Cargo concentration in the ER: W4XHB9_STRPU, W4XHL4_STRPU, W4YDD5_STRPU, W4YVR6_STRPU, W4ZKR2_STRPU, W4ZKR3_STRPU
Activation of AMPA receptors, and Long-term synaptic depression: W4XLX8_STRPU, W4XTL5_STRPU, W4XZU9_STRPU, W4Z1G8_STRPU, W4ZI85_STRPU
Phosphorylation of the APC/C: W4XFM9_STRPU, W4XLG0_STRPU, W4XQ06_STRPU, W4XUP9_STRPU, W4Y0G2_STRPU, W4Y1Q8_STRPU, W4Y862_STRPU, W4YAC9_STRPU, W4YRS9_STRPU, W4YUN6_STRPU, W4YZB5_STRPU, W4Z0R0_STRPU, W4Z265_STRPU, W4Z2H9_STRPU, W4Z466_STRPU, W4ZC59_STRPU, W4ZE65_STRPU
Phosphorylation of the APC/C: W4XFM9_STRPU, W4Y0G2_STRPU, W4Y862_STRPU, W4YAC9_STRPU, W4YRS9_STRPU, W4YZB5_STRPU, W4Z0R0_STRPU, W4Z265_STRPU, W4Z2H9_STRPU, W4ZC59_STRPU
G alpha (q) signalling events, and Opsins: gnrhr2, W4XE12_STRPU, W4XEN6_STRPU, W4XFQ7_STRPU, W4XKH1_STRPU, W4XP16_STRPU, W4XRN1_STRPU, W4XTA9_STRPU, W4XTZ7_STRPU, W4XU25_STRPU, W4XZS8_STRPU, W4Y131_STRPU, W4Y1V8_STRPU, W4Y2J6_STRPU, W4Y2V6_STRPU, W4Y381_STRPU, W4Y5U1_STRPU, W4Y5U2_STRPU, W4Y663_STRPU, W4Y7B9_STRPU, W4Y8P4_STRPU, W4YAN0_STRPU, W4YBP2_STRPU, W4YBR6_STRPU, W4YC33_STRPU, W4YEF1_STRPU, W4YFB5_STRPU, W4YFB6_STRPU, W4YHL4_STRPU, W4YJJ3_STRPU, W4YR81_STRPU, W4YVF2_STRPU, W4YZ82_STRPU, W4YZL0_STRPU, W4YZL1_STRPU, W4Z105_STRPU, W4Z2X0_STRPU, W4Z3I5_STRPU, W4Z3L6_STRPU, W4Z400_STRPU, W4Z519_STRPU, W4Z9U8_STRPU, W4ZBA7_STRPU, W4ZC19_STRPU, W4ZCX5_STRPU, W4ZDZ6_STRPU, W4ZE66_STRPU, W4ZFJ6_STRPU, W4ZG12_STRPU, W4ZGA6_STRPU, W4ZHH1_STRPU, W4ZHH2_STRPU, W4ZJ40_STRPU, W4ZJG1_STRPU, W4ZJX9_STRPU, W4ZKN8_STRPU, W4ZL32_STRPU, W4ZLA5_STRPU, W4ZLB0_STRPU
Mixed, incl. Opsins, and Phospholipase C activity: W4XE12_STRPU, W4XKH1_STRPU, W4XP16_STRPU, W4XTA9_STRPU, W4XU25_STRPU, W4XZS8_STRPU, W4Y1V8_STRPU, W4Y2J6_STRPU, W4Y663_STRPU, W4Y7B9_STRPU, W4Y8P4_STRPU, W4YAN0_STRPU, W4YC33_STRPU, W4YHL4_STRPU, W4YVF2_STRPU, W4Z105_STRPU, W4Z2X0_STRPU, W4Z3L6_STRPU, W4Z400_STRPU, W4Z519_STRPU, W4Z9U8_STRPU, W4ZBA7_STRPU, W4ZC19_STRPU, W4ZDZ6_STRPU, W4ZFJ6_STRPU, W4ZHH1_STRPU, W4ZHH2_STRPU, W4ZLB0_STRPU
Mixed, incl. Opsins, and G protein-coupled receptor kinase activity: W4XE12_STRPU, W4XKH1_STRPU, W4XP16_STRPU, W4XU25_STRPU, W4XZS8_STRPU, W4Y1V8_STRPU, W4Y663_STRPU, W4Y7B9_STRPU, W4Y8P4_STRPU, W4YAN0_STRPU, W4YC33_STRPU, W4YHL4_STRPU, W4Z105_STRPU, W4Z400_STRPU, W4Z519_STRPU, W4Z9U8_STRPU, W4ZBA7_STRPU, W4ZC19_STRPU, W4ZDZ6_STRPU, W4ZHH1_STRPU, W4ZHH2_STRPU, W4ZLB0_STRPU
Mixed, incl. G protein-coupled receptor kinase activity, and G-protein activation: W4XE12_STRPU, W4XKH1_STRPU, W4XP16_STRPU, W4XU25_STRPU, W4Y1V8_STRPU, W4Y663_STRPU, W4Y7B9_STRPU, W4Y8P4_STRPU, W4YAN0_STRPU, W4YC33_STRPU, W4YHL4_STRPU, W4Z105_STRPU, W4Z519_STRPU, W4Z9U8_STRPU, W4ZBA7_STRPU, W4ZC19_STRPU, W4ZLB0_STRPU
Mixed, incl. G protein-coupled receptor kinase activity, and G-protein activation: W4XE12_STRPU, W4XKH1_STRPU, W4XP16_STRPU, W4XU25_STRPU, W4YC33_STRPU, W4YHL4_STRPU, W4Z9U8_STRPU, W4ZBA7_STRPU, W4ZC19_STRPU, W4ZLB0_STRPU
G protein-coupled receptor kinase activity, and Acetylcholine regulates insulin secretion: W4XE12_STRPU, W4XKH1_STRPU, W4XP16_STRPU, W4ZBA7_STRPU, W4ZLB0_STRPU
Mitosis, and Positive regulation of mitotic sister chromatid separation: W4Y862_STRPU, W4YZB5_STRPU, W4Z265_STRPU, W4Z2H9_STRPU, W4ZC59_STRPU
Mixed, incl. Vasopressin receptor activity, and Phospholipase C-activating G protein-coupled receptor signaling pathway: W4XEN6_STRPU, W4XFQ7_STRPU, W4XRN1_STRPU, W4XTZ7_STRPU, W4Y131_STRPU, W4Y2V6_STRPU, W4Y381_STRPU, W4Y5U1_STRPU, W4Y5U2_STRPU, W4YBP2_STRPU, W4YEF1_STRPU, W4YFB5_STRPU, W4YFB6_STRPU, W4YJJ3_STRPU, W4YR81_STRPU, W4YZ82_STRPU, W4YZL0_STRPU, W4YZL1_STRPU, W4Z3I5_STRPU, W4ZCX5_STRPU, W4ZE66_STRPU, W4ZG12_STRPU, W4ZGA6_STRPU, W4ZJ40_STRPU, W4ZJG1_STRPU, W4ZJX9_STRPU, W4ZKN8_STRPU, W4ZL32_STRPU, W4ZLA5_STRPU
Mixed, incl. Phospholipase C-activating G protein-coupled receptor signaling pathway, and Regulation of respiratory gaseous exchange: W4XFQ7_STRPU, W4XRN1_STRPU, W4Y131_STRPU, W4Y5U1_STRPU, W4Y5U2_STRPU, W4YFB5_STRPU, W4YJJ3_STRPU, W4YZ82_STRPU, W4ZE66_STRPU, W4ZG12_STRPU, W4ZGA6_STRPU, W4ZJG1_STRPU
Mixed, incl. Regulation of respiratory gaseous exchange, and Neuropeptide Y receptor activity: W4Y131_STRPU, W4YFB5_STRPU, W4YJJ3_STRPU, W4ZG12_STRPU, W4ZJG1_STRPU
